# N-Glycan biosynthesis - Fusarium verticillioides
KEGG pathway fvr00510
Organism: Fusarium verticillioides (Eukaryotes > Fungi > Ascomycetes > Sordariomycetes)
The steps and any description are KEGG's general ones. This genome's genes are matched to them by orthology.
Class: Metabolism > Glycan biosynthesis and metabolism

N-glycan precursor biosynthesis (module M00055, complete in this genome)
Step 1: Dolichyl phosphate => N-Acetyl-D-glucosaminyldiphosphodolichol. UDP-N-acetyl-alpha-D-glucosamine + Dolichyl phosphate <=> UMP + N-Acetyl-D-glucosaminyldiphosphodolichol (R05969, EC 2.7.8.15). Catalysed by UDP-N-acetylglucosamine--dolichyl-phosphate N-acetylglucosaminephosphotransferase: FVEG_04138.
Step 2: N-Acetyl-D-glucosaminyldiphosphodolichol => N,N'-Chitobiosyldiphosphodolichol. UDP-N-acetyl-D-glucosamine + N-Acetyl-D-glucosaminyldiphosphodolichol <=> UDP + N,N'-Chitobiosyldiphosphodolichol (R05970, EC 2.4.1.141). Catalysed by beta-1,4-N-acetylglucosaminyltransferase: FVEG_02672; beta-1,4-N-acetylglucosaminyltransferase: FVEG_09748.
Step 3: N,N'-Chitobiosyldiphosphodolichol => (GlcNAc)2 (Man)1 (PP-Dol)1. GDP-D-mannose + N,N'-Chitobiosyldiphosphodolichol <=> GDP + G00003 (R05972, EC 2.4.1.142). Catalysed by beta-1,4-mannosyltransferase: FVEG_04190.
Step 4: (GlcNAc)2 (Man)1 (PP-Dol)1 => (GlcNAc)2 (Man)2 (PP-Dol)1. GDP-D-mannose + G00003 <=> GDP + G00004 (R05973, EC 2.4.1.132). Catalysed by alpha-1,3/alpha-1,6-mannosyltransferase: FVEG_09738.
Step 5: (GlcNAc)2 (Man)2 (PP-Dol)1 => (GlcNAc)2 (Man)3 (PP-Dol)1. GDP-D-mannose + G00004 <=> GDP + G00005 (R06238, EC 2.4.1.257). Catalysed by alpha-1,3/alpha-1,6-mannosyltransferase: FVEG_09738.
Step 6: (GlcNAc)2 (Man)3 (PP-Dol)1 => (GlcNAc)2 (Man)4 (PP-Dol)1. G00005 + GDP-D-mannose <=> G10526 + GDP (R06127, EC 2.4.1.131). Catalysed by alpha-1,2-mannosyltransferase: FVEG_11539.
Step 7: (GlcNAc)2 (Man)4 (PP-Dol)1 => (GlcNAc)2 (Man)5 (PP-Dol)1. G10526 + GDP-D-mannose <=> G00006 + GDP (R06128, EC 2.4.1.131). Catalysed by alpha-1,2-mannosyltransferase: FVEG_11539.
Step 8: (GlcNAc)2 (Man)5 (PP-Dol)1 => (GlcNAc)2 (Man)6 (PP-Dol)1. Dolichyl phosphate D-mannose + G00006 <=> Dolichyl phosphate + G10595 (R06258, EC 2.4.1.258). Catalysed by alpha-1,3-mannosyltransferase: FVEG_06263.
Step 9: (GlcNAc)2 (Man)6 (PP-Dol)1 => (GlcNAc)2 (Man)7 (PP-Dol)1. Dolichyl phosphate D-mannose + G10595 <=> Dolichyl phosphate + G10596 (R06259, EC 2.4.1.259). Catalysed by alpha-1,2-mannosyltransferase: FVEG_06213.
Step 10: (GlcNAc)2 (Man)7 (PP-Dol)1 => (GlcNAc)2 (Man)8 (PP-Dol)1. Dolichyl phosphate D-mannose + G10596 <=> Dolichyl phosphate + G10597 (R06260, EC 2.4.1.260). Catalysed by alpha-1,6-mannosyltransferase: FVEG_01362.
Step 11: (GlcNAc)2 (Man)8 (PP-Dol)1 => (GlcNAc)2 (Man)9 (PP-Dol)1. Dolichyl phosphate D-mannose + G10597 <=> Dolichyl phosphate + G00007 (R06261, EC 2.4.1.261). Catalysed by alpha-1,2-mannosyltransferase: FVEG_06213.
Step 12: From the substrate of step 1: Dolichyl phosphate => Dolichyl beta-D-glucosyl phosphate. UDP-glucose + Dolichyl phosphate <=> UDP + Dolichyl beta-D-glucosyl phosphate (R01005, EC 2.4.1.117). Catalysed by dolichyl-phosphate beta-glucosyltransferase: FVEG_06180.
Step 13: Dolichyl beta-D-glucosyl phosphate + (GlcNAc)2 (Man)9 (PP-Dol)1 => (Glc)1 (GlcNAc)2 (Man)9 (PP-Dol)1. Dolichyl D-glucosyl phosphate + G00007 <=> Dolichyl phosphate + G10598 (R06262, EC 2.4.1.267). Catalysed by alpha-1,3-glucosyltransferase: FVEG_06881.
Step 14: (Glc)1 (GlcNAc)2 (Man)9 (PP-Dol)1 => (Glc)2 (GlcNAc)2 (Man)9 (PP-Dol)1. Dolichyl D-glucosyl phosphate + G10598 <=> Dolichyl phosphate + G10599 (R06263, EC 2.4.1.265). Catalysed by alpha-1,3-glucosyltransferase: FVEG_09205.
Step 15: (Glc)2 (GlcNAc)2 (Man)9 (PP-Dol)1 => (Glc)3 (GlcNAc)2 (Man)9 (PP-Dol)1. Dolichyl D-glucosyl phosphate + G10599 <=> Dolichyl phosphate + G00008 (R06264, EC 2.4.1.256). Catalysed by alpha-1,2-glucosyltransferase: FVEG_15829.

N-glycan precursor trimming (module M00073, complete in this genome)
Step 1: (Glc)3 (GlcNAc)2 (Man)9 (Asn)1 => (Glc)2 (GlcNAc)2 (Man)9 (Asn)1. H2O + G00009 <=> beta-D-Glucose + G00171 (R05979, EC 3.2.1.106). Catalysed by mannosyl-oligosaccharide glucosidase: FVEG_04883.
Step 2: (Glc)2 (GlcNAc)2 (Man)9 (Asn)1 => (Glc)1 (GlcNAc)2 (Man)9 (Asn)1. H2O + G00171 <=> D-Glucose + G00010 (R05980, EC 3.2.1.207). Catalysed by mannosyl-oligosaccharide alpha-1,3-glucosidase: FVEG_04598.
Step 3: (Glc)1 (GlcNAc)2 (Man)9 (Asn)1 => (GlcNAc)2 (Man)9 (Asn)1. H2O + G00010 <=> D-Glucose + G00011 (R05981, EC 3.2.1.207). Catalysed by mannosyl-oligosaccharide alpha-1,3-glucosidase: FVEG_04598.
Step 4: (GlcNAc)2 (Man)9 (Asn)1 => (GlcNAc)2 (Man)8 (Asn)1. H2O + G00011 <=> D-Mannose + G10694 (R06722, EC 3.2.1.209). Catalysed by endoplasmic reticulum Man9GlcNAc2 1,2-alpha-mannosidase: FVEG_01076.
Step 5: (GlcNAc)2 (Man)8 (Asn)1 => (GlcNAc)2 (Man)5 (Asn)1. G10694 + 3 H2O <=> G00012 + 3 D-Mannose (R12479, EC 3.2.1.113). Catalysed by mannosyl-oligosaccharide alpha-1,2-mannosidase: FVEG_00537, FVEG_02648, FVEG_03557, FVEG_04979, FVEG_07361, FVEG_09787, FVEG_10032.

Further reactions
  (GlcNAc)4 (Man)3 (Asn)1 => (GlcNAc)5 (Man)3 (Asn)1. UDP-N-acetyl-D-glucosamine + G00015 <=> UDP + G00019 (R05986, EC 2.4.1.144). Catalysed by beta-1,4-mannosyl-glycoprotein beta-1,4-N-acetylglucosaminyltransferase: FVEG_06710, FVEG_06863.
  (Glc)3 (GlcNAc)2 (Man)9 (PP-Dol)1 + Protein asparagine => Dolichyl diphosphate + (Glc)3 (GlcNAc)2 (Man)9 (Asn)1. Protein asparagine + G00008 <=> Dolichyl diphosphate + G00009 (R05976, EC 2.4.99.18). Catalysed by dolichyl-diphosphooligosaccharide---protein glycosyltransferase subunit 4: FVEG_17040; dolichyl-diphosphooligosaccharide---protein glycosyltransferase: FVEG_00891; dolichyl-diphosphooligosaccharide---protein glycosyltransferase subunit 1 (ribophorin I): FVEG_00956; dolichyl-diphosphooligosaccharide---protein glycosyltransferase subunit 2 (ribophorin II): FVEG_03962; dolichyl-diphosphooligosaccharide---protein glycosyltransferase subunit DAD1/OST2: FVEG_08082; dolichyl-diphosphooligosaccharide---protein glycosyltransferase subunit 3/6: FVEG_02581; dolichyl-diphosphooligosaccharide---protein glycosyltransferase subunit DDOST/WBP1: FVEG_00207.
  GDP-mannose + Dolichyl phosphate => Dolichyl phosphate D-mannose. GDP-mannose + Dolichyl phosphate <=> GDP + Dolichyl phosphate D-mannose (R01009, EC 2.4.1.83). Catalysed by dolichol-phosphate mannosyltransferase: FVEG_10214; dolichol phosphate-mannose biosynthesis regulatory protein: FVEG_05374; dolichol-phosphate mannosyltransferase subunit 3: FVEG_01793.
  Dolichyl diphosphate => Dolichyl phosphate. Dolichyl diphosphate + H2O <=> Dolichyl phosphate + Orthophosphate (R01004, EC 3.6.1.43). Catalysed by dolichyldiphosphatase: FVEG_08007.
  Polyprenol => Dolichol. Dolichol + NADP+ <=> Polyprenol + NADPH + H+ (R12299, EC 1.3.1.94). Catalysed by 3-oxo-5-alpha-steroid 4-dehydrogenase 3 / polyprenol reductase: FVEG_05346.
  ditrans,polycis-Polyprenal => Dolichal. Dolichal + NADP+ <=> ditrans,polycis-Polyprenal + NADPH + H+ (R13444, EC 1.3.1.94). Catalysed by 3-oxo-5-alpha-steroid 4-dehydrogenase 3 / polyprenol reductase: FVEG_05346.

Interactions and regulation (reference wiring, genes placed by orthology)
  FVEG_01076 [MAN1B] is linked to FVEG_00537 [MAN1A_C] group (FVEG_00537 [MAN1A_C], FVEG_02648 [MAN1A_C], FVEG_03557 [MAN1A_C], FVEG_04979 [MAN1A_C], FVEG_07361 [MAN1A_C], FVEG_09787 [MAN1A_C], FVEG_10032 [MAN1A_C]) (relation type not given).

Modules complete in this genome
  N-glycan precursor biosynthesis (M00055)
  N-glycosylation by oligosaccharyltransferase (M00072)
  N-glycan precursor trimming (M00073)
